One subsystem of EMBL GEMs Methyloligella halotolerans VKM B 2706, a genome-scale metabolic model of Methyloligella halotolerans VKM B 2706: 14 reactions and 1 gene.
The model file names no subsystems; reactions are grouped by the subsystem or pathway that their identifiers have in BiGG, VMH, KEGG or MetaCyc, so a group may be only a fragment of its pathway.

- Coenzyme A + C10:0-Medium-chain length Polyhydroxyalkanoate. → (R)-Hydroxydecanoyl-CoA + Medium-chain length Polyhydroxyalkanoate growing. in the cytosol. DPHAPC100, no gene assigned.
- (R)-Hydroxydecanoyl-CoA + Medium-chain length Polyhydroxyalkanoate growing. → Coenzyme A + C10:0-Medium-chain length Polyhydroxyalkanoate. in the cytosol. PHAPC100, encoded by WP_083226432.1.
- (R)-3-Hydroxydodecanoyl-CoA + Medium-chain length Polyhydroxyalkanoate growing. → Coenzyme A + C12:0-Medium-chain length Polyhydroxyalkanoate. in the cytosol. PHAPC120, encoded by WP_083226432.1.
- Coenzyme A + C12:0-Medium-chain length Polyhydroxyalkanoate. → (R)-3-Hydroxydodecanoyl-CoA + Medium-chain length Polyhydroxyalkanoate growing. in the cytosol. DPHAPC120, no gene assigned.
- (R)-Hydroxydodecanoyl-5-en-CoA + Medium-chain length Polyhydroxyalkanoate growing. → Coenzyme A + C12:1-Medium-chain length Polyhydroxyalkanoate. in the cytosol. PHAPC121, encoded by WP_083226432.1.
- Coenzyme A + C12:1-Medium-chain length Polyhydroxyalkanoate. → (R)-Hydroxydodecanoyl-5-en-CoA + Medium-chain length Polyhydroxyalkanoate growing. in the cytosol. DPHAPC121, no gene assigned.
- (R)-3-hydroxytetradecanoyl-coa + Medium-chain length Polyhydroxyalkanoate growing. → Coenzyme A + C14:0-Medium-chain length Polyhydroxyalkanoate. in the cytosol. PHAPC140, encoded by WP_083226432.1.
- Coenzyme A + C14:0-Medium-chain length Polyhydroxyalkanoate. → (R)-3-hydroxytetradecanoyl-coa + Medium-chain length Polyhydroxyalkanoate growing. in the cytosol. DPHAPC140, no gene assigned.
- (R)-3-hydroxy-cis-myristol-7-eoyl-CoA + Medium-chain length Polyhydroxyalkanoate growing. → Coenzyme A + C14:1-Medium-chain length Polyhydroxyalkanoate. in the cytosol. PHAPC141, encoded by WP_083226432.1.
- Coenzyme A + C14:1-Medium-chain length Polyhydroxyalkanoate. → (R)-3-hydroxy-cis-myristol-7-eoyl-CoA + Medium-chain length Polyhydroxyalkanoate growing. in the cytosol. DPHAPC141, no gene assigned.
- (R)-Hydroxyhexanoyl-CoA + Medium-chain length Polyhydroxyalkanoate growing. → Coenzyme A + C6:0-Medium-chain length Polyhydroxyalkanoate in the cytosol. PHAPC60, encoded by WP_083226432.1.
- Coenzyme A + C6:0-Medium-chain length Polyhydroxyalkanoate → (R)-Hydroxyhexanoyl-CoA + Medium-chain length Polyhydroxyalkanoate growing. in the cytosol. DPHAPC60, no gene assigned.
- (R)-Hydroxyoctanoyl-CoA + Medium-chain length Polyhydroxyalkanoate growing. → Coenzyme A + C8:0-Medium-chain length Polyhydroxyalkanoate. in the cytosol. PHAPC80, encoded by WP_083226432.1.
- Coenzyme A + C8:0-Medium-chain length Polyhydroxyalkanoate. → (R)-Hydroxyoctanoyl-CoA + Medium-chain length Polyhydroxyalkanoate growing. in the cytosol. DPHAPC80, no gene assigned.

Subsystem: PHAs Metabolism